Organism: Brevibacillus parabrevis. Proteins placed by automatic annotation (unreviewed entries).

Sub-pathway: protein N(6)-(lipoyl)lysine from lipoate
Step 1 of 2: lipoate--protein ligase (EC 6.3.1.20). Genes: lplJ (BPA01_36600, A0A4Y3PHV8)
  L-lysyl-[lipoyl-carrier protein] + (R)-lipoate + ATP = N(6)-[(R)-lipoyl]-L-lysyl-[lipoyl-carrier protein] + AMP + diphosphate + H(+) [RHEA:49288]

Pathway: protein lipoylation via exogenous pathway (protein modification) in Brevibacillus parabrevis.
